Organism: Ostreococcus lucimarinus
Source: MapMan bin assignment (Mercator4 X4, Ensembl Plants 39)

Genes assigned to this bin (1):
- OSTLU_35344 (hypothetical protein)

MapMan bin: Protein modification > dephosphorylation > serine/threonine protein phosphatase superfamily > PPP Fe-Zn-dependent phosphatase families > PP2A phosphatase complexes > B1-type regulatory component
Identifier: 18.10.1.1.2.3
Parent bin: Protein modification > dephosphorylation > serine/threonine protein phosphatase superfamily > PPP Fe-Zn-dependent phosphatase families > PP2A phosphatase complexes
